Cobalamin transport and metabolism - Candidatus Thiodictyon syntrophicum
KEGG pathway tsy04980
Organism: Candidatus Thiodictyon syntrophicum (Prokaryotes > Bacteria > other Gammaproteobacteria > Thiodictyon)
The steps and any description are KEGG's general ones. This genome's genes are matched to them by orthology.
Only part of this genome's gene assignments is listed here.
Class: Organismal Systems > Digestive system

Interactions and regulation (reference wiring, genes placed by orthology)
- Key: -> activation, -| inhibition, => induced expression, =| repressed expression, --- binding, -+- dissociation, ..> indirect effect, -/- lost interaction, ... state change.
- Cobamide coenzyme -> THSYN_12315 [MUT]

Genes
- THSYN_04930: 5-methyltetrahydrofolate--homocysteine methyltransferase [K00548; EC 2.1.1.13]
- THSYN_08520: methionine synthase [K00548; EC 2.1.1.13]
- THSYN_12315: methylmalonyl-CoA mutase [K01847; EC 5.4.99.2]
